Homologous recombination - Parascardovia denticolens
KEGG pathway pdo03440
Organism: Parascardovia denticolens (Prokaryotes > Bacteria > Actinomycetota > Parascardovia)
Genes are placed on KEGG's reference pathway by orthology. The organism may not use every step.
Class: Genetic Information Processing > Replication and repair

Genes:
- PSDT_0142: hypothetical protein [K03111]
- PSDT_0244: single-strand DNA-binding protein [K03111]
- PSDT_1068: conserved hypothetical protein [K03111]
- PSDT_0004: recombination protein RecF [K03629]
- PSDT_0416: DNA repair protein RecO [K03584]
- PSDT_0113: recombination protein RecR [K06187]
- PSDT_0725: recombinase RecA [K03553]
- PSDT_0923: DNA polymerase I [K02335; EC 2.7.7.7]
- PSDT_0806: holliday junction DNA helicase RuvA [K03550]
- PSDT_0805: holliday junction DNA helicase RuvB [K03551; EC 5.6.2.4]
- PSDT_0807: holliday junction resolvase [K01159; EC 3.1.21.10]
- PSDT_0266: ATP-dependent DNA helicase [K03655; EC 5.6.2.4]
- PSDT_1456: conserved hypothetical protein [K03655; EC 5.6.2.4]
- PSDT_0433: DNA polymerase III alpha subunit [K02337; EC 2.7.7.7]
- PSDT_0003: DNA polymerase III beta subunit [K02338; EC 2.7.7.7]
- PSDT_0111: DNA polymerase III gamma and tau subunits [K02343; EC 2.7.7.7]
- PSDT_0562: DNA polymerase III delta subunit [K02340; EC 2.7.7.7]
- PSDT_0126: DNA polymerase III delta' subunit [K02341; EC 2.7.7.7]
- PSDT_0646: putative DNA polymerase III epsilon subunit [K02342; EC 2.7.7.7]
- PSDT_1296: primosome assembly protein PriA [K04066; EC 5.6.2.4]
